NAD(+) biosynthesis in Mucilaginibacter gossypii

Class: Cofactor biosynthesis. Proteins placed by automatic annotation (unreviewed entries).

Sub-pathway: iminoaspartate from L-aspartate (oxidase route)
Step 1 of 1: L-aspartate oxidase (EC 1.4.3.16). Genes: SAMN05192573_12049 (A0A1G8KAN1)
  L-aspartate + O2 = iminosuccinate + H2O2 [RHEA:25876]

Sub-pathway: quinolinate from L-kynurenine
Step 2 of 3: kynureninase (EC 3.7.1.3). Genes: kynU (SAMN05192573_103468, A0A1G7UED2)
  3-hydroxy-L-kynurenine + H2O = 3-hydroxyanthranilate + L-alanine + H(+) [RHEA:25143]
  L-kynurenine + H2O = anthranilate + L-alanine + H(+) [RHEA:16813]

Sub-pathway: quinolinate from iminoaspartate
Step 1 of 1: quinolinate synthase (EC 2.5.1.72). Genes: nadA (SAMN05192573_12048, A0A1G8KAQ3)
  iminosuccinate + dihydroxyacetone phosphate = quinolinate + phosphate + 2 H2O + H(+) [RHEA:25888]

Sub-pathway: nicotinate D-ribonucleotide from quinolinate
Step 1 of 1: nicotinate-nucleotide diphosphorylase (carboxylating) (EC 2.4.2.19). Genes: SAMN05192573_11480 (A0A1G8GJ29)
  nicotinate beta-D-ribonucleotide + CO2 + diphosphate = quinolinate + 5-phospho-alpha-D-ribose 1-diphosphate + 2 H(+) [RHEA:12733]

Sub-pathway: deamido-NAD(+) from nicotinate D-ribonucleotide
Step 1 of 1: nicotinate-nucleotide adenylyltransferase (EC 2.7.7.18). Genes: nadD (SAMN05192573_115144, A0A1G8HGD0)
  nicotinate beta-D-ribonucleotide + ATP + H(+) = deamido-NAD(+) + diphosphate [RHEA:22860]

Sub-pathway: NAD(+) from deamido-NAD(+) (L-Gln route)
Step 1 of 1: NAD(+) synthase (glutamine-hydrolyzing) (EC 6.3.5.1). Genes: nadE (SAMN05192573_112170, A0A1G8F6B7)
  deamido-NAD(+) + L-glutamine + ATP + H2O = L-glutamate + AMP + diphosphate + NAD(+) + H(+) [RHEA:24384]
